DNA replication in Aequorivita sublithincola DSM 14238

Class: Genetic information processing. Proteins placed by automatic annotation (unreviewed entries).

Other members. Genes: Aeqsu_1269 (I3YUU5)
